A KEGG organism pathway
Organism: Novosphingobium olei (Prokaryotes > Bacteria > Alphaproteobacteria > Novosphingobium)
Genes are placed on KEGG's reference pathway by orthology. The organism may not use every step.
Only part of this genome's gene assignments is listed here.

Reactions:
  Glycerol => sn-Glycerol 3-phosphate. ATP + Glycerol <=> ADP + sn-Glycerol 3-phosphate (R00847, EC 2.7.1.30). Catalysed by glycerol kinase: glpK (NSDW_07160).
  Acyl phosphate + sn-Glycerol 3-phosphate => 1-Acyl-sn-glycerol 3-phosphate. Acyl phosphate + sn-Glycerol 3-phosphate <=> 1-Acyl-sn-glycerol 3-phosphate + Orthophosphate (R12241, EC 2.3.1.275). Catalysed by acyl phosphate:glycerol-3-phosphate acyltransferase: plsY (NSDW_14770).
  Acyl-[acyl-carrier protein] => Acyl phosphate. Acyl-[acyl-carrier protein] + Orthophosphate <=> Acyl phosphate + Acyl-carrier protein (R12240, EC 2.3.1.274). Catalysed by phosphate acyltransferase: plsX (NSDW_24910).

Name of this pathway: Glycerolipid metabolism - Novosphingobium olei
KEGG pathway nol00561
Class: Metabolism > Lipid metabolism
